Photobacterium_phosphoreum_MAG_03_testmultiplegenomes (TheMEMOLab/SalmonMicrobialGenomeAtlas_SMGA): Pentose and glucuronate interconversions
Organism: Photobacterium phosphoreum
7 reactions and 9 genes.

1. arabinose-5-phosphate isomerase (A5PISO), EC 5.3.1.13
   D-ribulose 5-phosphate(2-) ⇌ D-Arabinose 5-phosphate  (cytosol)
   Genes: Photobacterium_phosphoreum_MAG_03__testmultiplegenomes.RAST.CDS.2975

2. 2-dehydro-3-deoxygluconokinase (DDGLK), EC 2.7.1.178, 2.7.1.45
   2-Dehydro-3-deoxy-D-gluconate + ATP → 2-Dehydro-3-deoxy-D-gluconate 6-phosphate + ADP + proton  (cytosol)
   Genes: Photobacterium_phosphoreum_MAG_03__testmultiplegenomes.RAST.CDS.927 or Photobacterium_phosphoreum_MAG_03__testmultiplegenomes.RAST.CDS.2014

3. 2-deoxy-D-gluconate 3-dehydrogenase (DGC3D2)
   2-Dehydro-3-deoxy-D-gluconate + Nicotinamide adenine dinucleotide ⇌ 2,5-Diketo-3-deoxy-D-gluconate + proton + Nicotinamide adenine dinucleotide - reduced  (cytosol)
   Genes: Photobacterium_phosphoreum_MAG_03__testmultiplegenomes.RAST.CDS.1091

4. 2-deoxy-D-gluconate 3-dehydrogenase (DOGDH)
   2-Deoxy-D-gluconate + Nicotinamide adenine dinucleotide ⇌ 3-Dehydro-2-deoxy-D-gluconate + proton + Nicotinamide adenine dinucleotide - reduced  (cytosol)
   Genes: Photobacterium_phosphoreum_MAG_03__testmultiplegenomes.RAST.CDS.1091

5. GDP-mannose mannosyl hydrolase (GDPMNH)
   GDP-alpha-D-mannose(2-) + Water → GDP + proton + D-Mannose  (cytosol)
   Genes: Photobacterium_phosphoreum_MAG_03__testmultiplegenomes.RAST.CDS.2341 or Photobacterium_phosphoreum_MAG_03__testmultiplegenomes.RAST.CDS.2315

6. ATP:D-ribulose-5-phosphate 1-phosphotransferase (PRKIN)
   ATP + D-ribulose 5-phosphate(2-) ⇌ ADP + proton + D-Ribulose 1,5-bisphosphate  (cytosol)
   Genes: Photobacterium_phosphoreum_MAG_03__testmultiplegenomes.RAST.CDS.4802

7. UDPglucoseNAD+ oxidoreductase (UDPGDr)
   Water + 2 Nicotinamide adenine dinucleotide + UDPglucose ⇌ 3 proton + 2 Nicotinamide adenine dinucleotide - reduced + UDP-D-glucuronate  (cytosol)
   Genes: Photobacterium_phosphoreum_MAG_03__testmultiplegenomes.RAST.CDS.3255 or Photobacterium_phosphoreum_MAG_03__testmultiplegenomes.RAST.CDS.2311

Genes: Photobacterium_phosphoreum_MAG_03__testmultiplegenomes.RAST.CDS.2975, Photobacterium_phosphoreum_MAG_03__testmultiplegenomes.RAST.CDS.927, Photobacterium_phosphoreum_MAG_03__testmultiplegenomes.RAST.CDS.2014, Photobacterium_phosphoreum_MAG_03__testmultiplegenomes.RAST.CDS.1091, Photobacterium_phosphoreum_MAG_03__testmultiplegenomes.RAST.CDS.2341, Photobacterium_phosphoreum_MAG_03__testmultiplegenomes.RAST.CDS.2315, Photobacterium_phosphoreum_MAG_03__testmultiplegenomes.RAST.CDS.4802, Photobacterium_phosphoreum_MAG_03__testmultiplegenomes.RAST.CDS.3255, Photobacterium_phosphoreum_MAG_03__testmultiplegenomes.RAST.CDS.2311